A KEGG organism pathway
Organism: Corynebacterium urealyticum DSM 7111 (Prokaryotes > Bacteria > Actinomycetota > Corynebacterium)
Derived from the reference map by orthology, which does not show that the pathway is active here.

Reactions:
L-Alanine <=> D-Alanine (R00401, EC 5.1.1.1). Catalysed by alanine racemase: alr (CU7111_0383).
D-Alanine => D-Alanyl-D-alanine. ATP + 2 D-Alanine <=> ADP + Orthophosphate + D-Alanyl-D-alanine (R01150, EC 6.3.2.4). Catalysed by D-alanine-D-alanine ligase: ddlA (CU7111_0765).
D-Glutamine => D-Glutamate. D-Glutamine + H2O <=> D-Glutamate + Ammonia (R01579, EC 3.5.1.2). Catalysed by glutaminase: glsK (CU7111_1135); phosphoribosylformylglycinamidine synthase subunit PurQ / glutaminase: purQ (CU7111_1563).
D-Glutamate => UDP-N-acetylmuramoyl-L-alanyl-D-glutamate. ATP + UDP-N-acetylmuramoyl-L-alanine + D-Glutamate <=> ADP + Orthophosphate + UDP-N-acetylmuramoyl-L-alanyl-D-glutamate (R02783, EC 6.3.2.9). Catalysed by UDP-N-acetylmuramoylalanine--D-glutamate ligase: murD (CU7111_1189).
L-Glutamate <=> D-Glutamate (R00260, EC 5.1.1.3). Catalysed by glutamate racemase: murI (CU7111_1419).
D-Serine <=> Pyruvate. D-Serine <=> Pyruvate + Ammonia (R00221, EC 4.3.1.18). Catalysed by D-serine dehydratase: dsdA (CU7111_1692).
meso-2,6-Diaminoheptanedioate => L-Lysine. meso-2,6-Diaminoheptanedioate <=> L-Lysine + CO2 (R00451, EC 4.1.1.20). Catalysed by diaminopimelate decarboxylase: lysA (CU7111_0682).

The pathway described above: D-Amino acid metabolism - Corynebacterium urealyticum DSM 7111
KEGG pathway cua00470
Class: Metabolism > Metabolism of other amino acids
